One subsystem of Gut microbiome atlas model msp_0560, a genome-scale metabolic model of unclassified Christensenellaceae-Catabacteriaceae (metagenomic species pangenome msp_0560): 10 reactions.
The model file names no subsystems; reactions are grouped by the subsystem or pathway that their identifiers have in BiGG, VMH, KEGG or MetaCyc, so a group may be only a fragment of its pathway.

- NADP + 5-10-Methylenetetrahydrofolate <-> NADPH + 5-10-Methenyltetrahydrofolate in the cytosol. 5,10-methylenetetrahydrofolate:NADP+ oxidoreductase (EC 1.5.1.5), no gene assigned.
- H2O + 5-10-Methenyltetrahydrofolate <-> H+ + 10-Formyltetrahydrofolate in the cytosol. 5,10-Methenyltetrahydrofolate 5-hydrolase(decyclizing) (EC 3.5.4.9, 6.3.4.3), no gene assigned.
- 10-Formyltetrahydrofolate + L-Methionyl-tRNA -> H+ + Tetrahydrofolate + N-Formylmethionyl-tRNA in the cytosol. 10-Formyltetrahydrofolate:L-methionyl-tRNA N-formyltransferase (EC 2.1.2.9), no gene assigned.
- ATP + Formate + Tetrahydrofolate -> ADP + Phosphate + 10-Formyltetrahydrofolate in the cytosol. Formate:tetrahydrofolate ligase (ADP-forming) (EC 3.5.4.9, 6.3.4.3), no gene assigned.
- 2 NAD + Tetrahydrofolate <-> 2 NADH + 2 H+ + Folate in the cytosol. 5,6,7,8-Tetrahydrofolate:NAD+ oxidoreductase (EC 1.5.1.3), no gene assigned.
- H2O + 5-10-Methenyltetrahydrofolate <-> H+ + 5-Formyltetrahydrofolate in the cytosol. S-Aminomethyldihydrolipoylprotein:(6S)-tetrahydrofolate (EC 2.1.2.10), no gene assigned.
- ATP + 5-Formyltetrahydrofolate -> ADP + Phosphate + 5-10-Methenyltetrahydrofolate in the cytosol. 5-Formyltetrahydrofolate cyclo-ligase (ADP-forming) (EC 6.3.3.2), no gene assigned.
- H2O + 5-10-Methenyltetrahydrofolate + GAR -> 2 H+ + Tetrahydrofolate + N-Formyl-GAR in the cytosol. rxn03005 (EC 2.1.2.2), no gene assigned.
- NADPH + H+ + 5-10-Methylenetetrahydrofolate -> NADP + 5-Methyltetrahydrofolate in the cytosol. 5-methyltetrahydrofolate:NADP+ oxidoreductase (EC 1.5.1.20, 1.7.99.5), no gene assigned.
- NADH + H+ + 5-10-Methylenetetrahydrofolate -> NAD + 5-Methyltetrahydrofolate in the cytosol. 5-methyltetrahydrofolate:NAD+ oxidoreductase (EC 1.5.1.20), no gene assigned.

Subsystem: One carbon pool by folate